Target: Insyn1
Organism: Rattus norvegicus (translated from human by orthology)
Identifier: B0BN13
Protein name: Inhibitory synaptic factor 1

Regulation collected from pathway and interaction resources:
1. Binding partners, no direction known: Borcs6 [HINT, HuRI, IntAct; PMID 33961781, 32296183]; Dtnb [HINT, HuRI; PMID 33961781]; Mcrs1 [HINT, HuRI, IntAct; PMID 33961781, 32296183]; Ppp1cc [HINT, Lit-BM-17; PMID 21382349, 23080069]; Washc3 [HINT, HuRI, IntAct; PMID 33961781, 32296183]